# Limonene and pinene degradation - Nocardia tengchongensis
KEGG pathway ntc00903
Organism: Nocardia tengchongensis (Prokaryotes > Bacteria > Actinomycetota > Nocardia)
Derived from the reference map by orthology, which does not show that the pathway is active here.
Class: Metabolism > Metabolism of terpenoids and polyketides

Reactions:
(3S,6R)-6-Isopropenyl-3-methyl-2-oxo-oxepanone => (5R)-6-Hydroxy-5-isopropenyl-2-methylhexanoate. (3S,6R)-6-Isopropenyl-3-methyl-2-oxo-oxepanone + H2O <=> (5R)-6-Hydroxy-5-isopropenyl-2-methylhexanoate (R06391, EC 3.1.1.83). Catalysed by epsilon-lactone hydrolase: KHQ06_12465.
(4R,7R)-4-Isopropenyl-7-methyl-2-oxo-oxepanone => (3R)-6-Hydroxy-3-isopropenyl-heptanoate. (4R,7R)-4-Isopropenyl-7-methyl-2-oxo-oxepanone + H2O <=> (3R)-6-Hydroxy-3-isopropenyl-heptanoate (R06390, EC 3.1.1.83). Catalysed by epsilon-lactone hydrolase: KHQ06_12465.
Perillyl aldehyde => Perillic acid. Perillyl aldehyde + H2O + NAD+ <=> Perillic acid + NADH + H+ (R06366, EC 1.2.1.3). Catalysed by aldehyde dehydrogenase (NAD+): KHQ06_04870, KHQ06_13505.
(3S,6S)-6-Isopropenyl-3-methyl-2-oxo-oxepanone => (5S)-6-Hydroxy-5-isopropenyl-2-methylhexanoate. (3S,6S)-6-Isopropenyl-3-methyl-2-oxo-oxepanone + H2O <=> (5S)-6-Hydroxy-5-isopropenyl-2-methylhexanoate (R06393, EC 3.1.1.83). Catalysed by epsilon-lactone hydrolase: KHQ06_12465.
(4S,7R)-4-Isopropenyl-7-methyl-2-oxo-oxepanone => (3S)-6-Hydroxy-3-isopropenyl-heptanoate. (4S,7R)-4-Isopropenyl-7-methyl-2-oxo-oxepanone + H2O <=> (3S)-6-Hydroxy-3-isopropenyl-heptanoate (R06392, EC 3.1.1.83). Catalysed by epsilon-lactone hydrolase: KHQ06_12465.
(R)-Limonene => Limonene-1,2-epoxide. (R)-Limonene + NADH + Oxygen + H+ <=> Limonene-1,2-epoxide + NAD+ + H2O (R06398, EC 1.14.13.107). Catalysed by limonene 1,2-monooxygenase: KHQ06_19600.
Limonene-1,2-epoxide => Limonene-1,2-diol. Limonene-1,2-epoxide + H2O <=> Limonene-1,2-diol (R05784, EC 3.3.2.8). Catalysed by limonene-1,2-epoxide hydrolase: KHQ06_11800, KHQ06_27955.
(S)-Limonene => (4S)-Limonene-1,2-epoxide. (S)-Limonene + NADH + H+ + Oxygen <=> (4S)-Limonene-1,2-epoxide + NAD+ + H2O (R09385, EC 1.14.13.107). Catalysed by limonene 1,2-monooxygenase: KHQ06_19600.
(4S)-Limonene-1,2-epoxide => (1R,2R,4S)-Limonene-1,2-diol. (4S)-Limonene-1,2-epoxide + H2O <=> (1R,2R,4S)-Limonene-1,2-diol (R09387, EC 3.3.2.8). Catalysed by limonene-1,2-epoxide hydrolase: KHQ06_11800, KHQ06_27955.
(S)-Limonene => (4S)-Limonene-1,2-epoxide. (S)-Limonene + NADPH + Oxygen + H+ <=> (4S)-Limonene-1,2-epoxide + NADP+ + H2O (R09389, EC 1.14.13.107). Catalysed by limonene 1,2-monooxygenase: KHQ06_19600.
(R)-Limonene => Limonene-1,2-epoxide. (R)-Limonene + NADPH + Oxygen + H+ <=> Limonene-1,2-epoxide + NADP+ + H2O (R09393, EC 1.14.13.107). Catalysed by limonene 1,2-monooxygenase: KHQ06_19600.
